External stimuli response > toxic compounds > arsenic > glutathione-mediated detoxification
Marchantia polymorpha, MapMan bin assignment (MapMan store resource 538)

Identifier: 26.7.2.3
Parent bin: External stimuli response > toxic compounds > arsenic
Child terms with annotated genes: External stimuli response > toxic compounds > arsenic > glutathione-mediated detoxification > phytochelatin synthase (PCS) (1)

External stimuli response > toxic compounds > arsenic > glutathione-mediated detoxification > phytochelatin synthase (PCS) (1):
mapoly0046s0028
